MapMan bin: Protein modification > targeting peptide maturation > endomembrane system > signal peptidase (SPP)
Species: Zea mays
Database: MapMan bin assignment (MapMan store resource 537)
Identifier: 18.11.1.4
Parent bin: Protein modification > targeting peptide maturation > endomembrane system

Genes assigned to this bin (8):
- LOC100217036 (Signal peptide peptidase-like 3)
- LOC100217073 (uncharacterized LOC100217073)
- LOC100272510 (uncharacterized LOC100272510)
- LOC100282629 (Signal peptide peptidase-like 4)
- LOC100282700 (Signal peptide peptidase-like 1)
- LOC100284858 (signal peptide peptidase-like 3)
- LOC100384029 (uncharacterized LOC100384029)
- LOC103654100 (signal peptide peptidase-like 4)
